# Valine, leucine and isoleucine biosynthesis - Flavobacterium pallidum
KEGG pathway fpal00290
Organism: Flavobacterium pallidum (Prokaryotes > Bacteria > Bacteroidota > Flavobacterium)
The steps and any description are KEGG's general ones. This genome's genes are matched to them by orthology.
Class: Metabolism > Amino acid metabolism

[Reactions]
  3-Methyl-2-oxobutanoic acid => L-Valine. L-Valine + 2-Oxoglutarate <=> 3-Methyl-2-oxobutanoic acid + L-Glutamate (R01214, EC 2.6.1.42). Catalysed by branched-chain amino acid aminotransferase: HYN49_00800, HYN49_10880, HYN49_14995.
  (S)-3-Methyl-2-oxopentanoic acid => L-Isoleucine. L-Isoleucine + 2-Oxoglutarate <=> (S)-3-Methyl-2-oxopentanoic acid + L-Glutamate (R02199, EC 2.6.1.42). Catalysed by branched-chain amino acid aminotransferase: HYN49_00800, HYN49_10880, HYN49_14995.
  3-Methyl-2-oxobutanoic acid => L-Valine. L-Valine + H2O + NAD+ <=> 3-Methyl-2-oxobutanoic acid + Ammonia + NADH + H+ (R01434, EC 1.4.1.9). Catalysed by leucine dehydrogenase: HYN49_09730.
  (S)-3-Methyl-2-oxopentanoic acid => L-Isoleucine. L-Isoleucine + NAD+ + H2O <=> (S)-3-Methyl-2-oxopentanoic acid + Ammonia + NADH + H+ (R02196, EC 1.4.1.9). Catalysed by leucine dehydrogenase: HYN49_09730.
  L-Leucine <=> 4-Methyl-2-oxopentanoate. L-Leucine + H2O + NAD+ <=> 4-Methyl-2-oxopentanoate + Ammonia + NADH + H+ (R01088, EC 1.4.1.9). Catalysed by leucine dehydrogenase: HYN49_09730.
  L-Leucine <=> 4-Methyl-2-oxopentanoate. L-Leucine + 2-Oxoglutarate <=> 4-Methyl-2-oxopentanoate + L-Glutamate (R01090, EC 2.6.1.42). Catalysed by branched-chain amino acid aminotransferase: HYN49_00800, HYN49_10880, HYN49_14995.
